Organism: Cucumis sativus
Source: MapMan bin assignment (MapMan store resource 536)

Genes assigned to this bin (1):
- csav3_3g021180

MapMan bin: Carbohydrate metabolism > starch metabolism > biosynthesis > starch synthase activities > scaffold protein of amylose biosynthesis
Identifier: 3.2.2.4.7
Parent bin: Carbohydrate metabolism > starch metabolism > biosynthesis > starch synthase activities
